Na+-translocating Fd:NADH oxidoreductase in Hungatella hathewayi DSM 13479

Genome GCF_025149285.1 (Clostridia); 6 of 6 orthologous groups present.

- RnfA, Na+-translocating ferredoxin:NAD+ oxidoreductase RNF, RnfA subunit (COG4657; EC 7.2.1.2): NQ487_RS18850 (WP_006775793.1, 191 aa)
  2 reduced [2Fe-2S]-[ferredoxin] + Na(+)(in) + NAD(+) + H(+) = 2 oxidized [2Fe-2S]-[ferredoxin] + Na(+)(out) + NADH
- RnfB, Na+-translocating ferredoxin:NAD+ oxidoreductase RNF, RnfB subunit (COG2878; EC 7.2.1.2): NQ487_RS18845 (WP_006775792.1, 262 aa)
  2 reduced [2Fe-2S]-[ferredoxin] + Na(+)(in) + NAD(+) + H(+) = 2 oxidized [2Fe-2S]-[ferredoxin] + Na(+)(out) + NADH
- RnfC, Na+-translocating ferredoxin:NAD+ oxidoreductase  RNF, RnfC subunit (COG4656; EC 7.2.1.2): NQ487_RS18870 (WP_022031353.1, 440 aa)
  2 reduced [2Fe-2S]-[ferredoxin] + Na(+)(in) + NAD(+) + H(+) = 2 oxidized [2Fe-2S]-[ferredoxin] + Na(+)(out) + NADH
- RnfD, Na+-translocating ferredoxin:NAD+ oxidoreductase  RNF, RnfD subunit (COG4658; EC 7.2.1.2): NQ487_RS18865 (WP_022031352.1, 307 aa)
  2 reduced [2Fe-2S]-[ferredoxin] + Na(+)(in) + NAD(+) + H(+) = 2 oxidized [2Fe-2S]-[ferredoxin] + Na(+)(out) + NADH
- RnfE, Na+-translocating ferredoxin:NAD+ oxidoreductase  RNF, RnfE subunit (COG4660; EC 7.2.1.2): NQ487_RS18855 (WP_006775794.1, 263 aa)
  2 reduced [2Fe-2S]-[ferredoxin] + Na(+)(in) + NAD(+) + H(+) = 2 oxidized [2Fe-2S]-[ferredoxin] + Na(+)(out) + NADH
- RnfG, Na+-translocating ferredoxin:NAD+ oxidoreductase RNF, RnfG subunit (COG4659; EC 7.2.1.2): NQ487_RS18860 (WP_006775795.1, 206 aa)
  2 reduced [2Fe-2S]-[ferredoxin] + Na(+)(in) + NAD(+) + H(+) = 2 oxidized [2Fe-2S]-[ferredoxin] + Na(+)(out) + NADH
